Steroid degradation - Paraburkholderia ginsengisoli
KEGG pathway pgis00984
Organism: Paraburkholderia ginsengisoli (Prokaryotes > Bacteria > Betaproteobacteria > Paraburkholderia)
Derived from the reference map by orthology, which does not show that the pathway is active here.
Class: Metabolism > Xenobiotics biodegradation and metabolism

Reactions
Cholesterol => Cholest-4-en-3-one. Cholesterol + Oxygen <=> Cholest-4-en-3-one + Hydrogen peroxide (R01459, EC 1.1.3.6). Catalysed by cholesterol oxidase: I6I06_21015.
3-[(3aS,4S,5R,7aS)-5-Hydroxy-7a-methyl-1-oxooctahydro-1H-inden-4-yl]-3-oxopropanoyl-CoA => Acetyl-CoA + (3aS,4S,5R,7aS)-5-Hydroxy-7a-methyl-1-oxooctahydro-1H-indene-4-carboxyl-CoA. 3-[(3aS,4S,5R,7aS)-5-Hydroxy-7a-methyl-1-oxooctahydro-1H-inden-4-yl]-3-oxopropanoyl-CoA + CoA <=> (3aS,4S,5R,7aS)-5-Hydroxy-7a-methyl-1-oxooctahydro-1H-indene-4-carboxyl-CoA + Acetyl-CoA (R13479, EC 2.3.1.16). Catalysed by acetyl-CoA acyltransferase: I6I06_04375, I6I06_09440.
9-Carboxy-6-methyl-3,7-dioxononanoyl-CoA => Acetyl-CoA + 7-Carboxy-4-methyl-5-oxoheptanoyl-CoA. 9-Carboxy-6-methyl-3,7-dioxononanoyl-CoA + CoA <=> 7-Carboxy-4-methyl-5-oxoheptanoyl-CoA + Acetyl-CoA (R13483, EC 2.3.1.16). Catalysed by acetyl-CoA acyltransferase: I6I06_04375, I6I06_09440.
3,24-Dioxocholest-4-en-26-oyl-CoA => Propanoyl-CoA + 3-Oxochol-4-en-24-oyl-CoA. 3,24-Dioxocholest-4-en-26-oyl-CoA + CoA <=> 3-Oxochol-4-en-24-oyl-CoA + Propanoyl-CoA (R13467, EC 2.3.1.16). Catalysed by acetyl-CoA acyltransferase: I6I06_04375, I6I06_09440.
3,22-Dioxochol-4-en-24-oyl-CoA => Acetyl-CoA + 3-Oxopregnene-20-carboxyl-CoA. 3,22-Dioxochol-4-en-24-oyl-CoA + CoA <=> 3-Oxopregnene-20-carboxyl-CoA + Acetyl-CoA (R13471, EC 2.3.1.16). Catalysed by acetyl-CoA acyltransferase: I6I06_04375, I6I06_09440.
